Nucleotide salvage pathway in Enterococcus faecalis ERR2221236
Subsystem of AGORA2 Enterococcus faecalis ERR2221236, a genome-scale metabolic model of Enterococcus faecalis ERR2221236, version 2.01. It holds 4 reactions and 4 genes.

reaction | equation | compartment | EC | gene rule | PMID
ADPT: Adenine Phosphoribosyltransferase | Adenine + 5-Phospho-alpha-D-ribose 1-diphosphate => AMP + Diphosphate | cytosol | 2.4.2.7, 2.4.2.8 | ERR2221236.contigs.RAST.CDS.2568 | -
GUAPRT: Guanine Phosphoribosyltransferase | Guanine + 5-Phospho-alpha-D-ribose 1-diphosphate => GMP + Diphosphate | cytosol | 2.4.2.22, 2.4.2.7, 2.4.2.8 | ERR2221236.contigs.RAST.CDS.213 | -
HXPRT: Hypoxanthine Phosphoribosyltransferase (Hypoxanthine) | Hypoxanthine + 5-Phospho-alpha-D-ribose 1-diphosphate => IMP + Diphosphate | cytosol | 2.4.2.8 | ERR2221236.contigs.RAST.CDS.213 | -
UPPRT: uracil phosphoribosyltransferase | 5-Phospho-alpha-D-ribose 1-diphosphate + uracil => Diphosphate + UMP | cytosol | 2.4.2.9 | (ERR2221236.contigs.RAST.CDS.1627 or ERR2221236.contigs.RAST.CDS.2601) and ERR2221236.contigs.RAST.CDS.2601 | -